EMBL GEMs Xanthomonas citri pv vignicola CFBP7111: Oxidative Phosphorylation
Organism: Xanthomonas citri pv vignicola CFBP7111
17 reactions and 27 genes.
The model file names no subsystems; reactions are grouped by the subsystem or pathway that their identifiers have in BiGG, VMH, KEGG or MetaCyc, so a group may be only a fragment of its pathway.

1. Cytochrome oxidase bd (ubiquinol-8: 2 protons) (CYTBD)
   2 H+ [cytosol] + 0.5 O2 [cytosol] + Ubiquinol-8 [cytosol] -> H2O [cytosol] + Ubiquinone-8 [cytosol] + 2 H+ [extracellular space]
   Genes: WP_022559277.1 and WP_088370814.1

2. Cytochrome oxidase bd (ubiquinol-8: 2 protons) (periplasm) (CYTBDpp)
   2 H+ [cytosol] + 0.5 O2 [cytosol] + Ubiquinol-8 [cytosol] -> H2O [cytosol] + Ubiquinone-8 [cytosol] + 2 H+ [periplasm]
   Genes: (WP_022559277.1 and WP_088370814.1) or (WP_089111992.1 and WP_089111993.1)

3. Glycerol-3-phosphate dehydrogenase (ubiquinone-8) (G3PD5)
   Glycerol 3-phosphate + Ubiquinone-8 -> Dihydroxyacetone phosphate + Ubiquinol-8  (cytosol)
   Genes: WP_042676213.1

4. Glucose dehydrogenase (ubiquinone-8 as acceptor) (GLCDe)
   Ubiquinone-8 [cytosol] + D-Glucose [extracellular space] + H2O [extracellular space] -> Ubiquinol-8 [cytosol] + D-Gluconate [extracellular space] + H+ [extracellular space]
   Genes: WP_089111883.1

5. Glucose dehydrogenase (ubiquinone-8 as acceptor) (periplasm) (GLCDpp)
   Ubiquinone-8 [cytosol] + D-Glucose [periplasm] + H2O [periplasm] -> Ubiquinol-8 [cytosol] + D-Gluconate [periplasm] + H+ [periplasm]
   Genes: WP_007966555.1 or WP_089111618.1 or WP_089111883.1

6. L-Lactate dehydrogenase (ubiquinone) (L_LACD2), EC 1.1.2.3
   L-Lactate + Ubiquinone-8 -> Pyruvate + Ubiquinol-8  (cytosol)
   Genes: WP_089111297.1

7. Pyruvate oxidase (POX)
   H2O + Pyruvate + Ubiquinone-8 -> Acetate + CO2 + Ubiquinol-8  (cytosol)
   Genes: WP_089113369.1

8. NADH dehydrogenase (ubiquinone-8 ) (NADH5)
   H+ + Nicotinamide adenine dinucleotide - reduced + Ubiquinone-8 -> Nicotinamide adenine dinucleotide + Ubiquinol-8  (cytosol)
   Genes: WP_022560139.1

9. NADPH Quinone Reductase (Ubiquinone-8) (NADPHQR2)
   H+ + Nicotinamide adenine dinucleotide phosphate - reduced + Ubiquinone-8 -> Nicotinamide adenine dinucleotide phosphate + Ubiquinol-8  (cytosol)
   Genes: WP_089113275.1

10. QRr
   H+ + Nicotinamide adenine dinucleotide phosphate - reduced + Ubiquinone -> Nicotinamide adenine dinucleotide phosphate + Ubiquinol  (cytosol)
   Genes: WP_089113054.1

11. Thioredoxin reductase (NADPH) (TRDR), EC 1.8.1.9
   H+ + Nicotinamide adenine dinucleotide phosphate - reduced + Oxidized thioredoxin -> Nicotinamide adenine dinucleotide phosphate + Reduced thioredoxin  (cytosol)
   Genes: WP_003482910.1 or WP_007962220.1 or WP_007965921.1 or WP_007967488.1 or WP_089111285.1 or (WP_003482910.1 and WP_005923050.1) or (WP_003482910.1 and WP_007962220.1)

12. CYO1b
   0.5 O2 + 2 Ferrocytochrome c C42H53FeN8O6S2 -> H2O + 2 Ferricytochrome c  (cytosol)
   Genes: WP_005911527.1 and WP_022560174.1 and WP_089111504.1 and WP_089111505.1

13. CYO1 KT (CYO1_KT)
   2 H+ [cytosol] + Ubiquinol-8 [cytosol] + 2 Ferricytochrome c [cytosol] -> Ubiquinone-8 [cytosol] + 2 H+ [periplasm] + 2 Ferrocytochrome c C42H53FeN8O6S2 [cytosol]
   Genes: WP_007965672.1 and WP_022559344.1 and WP_089113521.1

14. Cytochrome oxidase bd (menaquinol-8: 2 protons) (periplasm) (CYTBD2pp)
   2 H+ [cytosol] + Menaquinol 8 [cytosol] + 0.5 O2 [cytosol] -> H2O [cytosol] + Menaquinone 8 [cytosol] + 2 H+ [periplasm]
   Genes: WP_022559277.1 and WP_088370814.1

15. L-Lactate dehydrogenase (menaquinone) (L_LACD3), EC 1.1.2.3
   L-Lactate + Menaquinone 8 -> Menaquinol 8 + Pyruvate  (cytosol)
   Genes: WP_089111297.1

16. NADH dehydrogenase (menaquinone-8 & 0 protons) (NADH10)
   H+ + Menaquinone 8 + Nicotinamide adenine dinucleotide - reduced -> Menaquinol 8 + Nicotinamide adenine dinucleotide  (cytosol)
   Genes: WP_007965867.1

17. NADPH Quinone Reductase (Menaquinone-8) (NADPHQR3)
   H+ + Menaquinone 8 + Nicotinamide adenine dinucleotide phosphate - reduced -> Menaquinol 8 + Nicotinamide adenine dinucleotide phosphate  (cytosol)
   Genes: WP_007965867.1